Organism: Paraplanobispora siamensis. Proteins placed by automatic annotation (unreviewed entries).

Sub-pathway: formate from pyruvate
Step 1 of 1: formate C-acetyltransferase (EC 2.3.1.54). Genes: Psi01_57420 (A0A8J3SLL3)
  formate + acetyl-CoA = pyruvate + CoA [RHEA:11844]

Pathway: pyruvate fermentation (fermentation) in Paraplanobispora siamensis.
